Pathway: D-Amino acid metabolism - Paracoccus denitrificans
KEGG pathway pde00470
Organism: Paracoccus denitrificans (Prokaryotes > Bacteria > Alphaproteobacteria > Paracoccus)
Derived from the reference map by orthology, which does not show that the pathway is active here.
Class: Metabolism > Metabolism of other amino acids

[Hydroxyproline degradation, trans-4-hydroxy-L-proline => 2-oxoglutarate (module M00948, partly present)]
Step 1: Hydroxyproline <=> cis-4-Hydroxy-D-proline (R03296, EC 5.1.1.8). Catalysed by 4-hydroxyproline epimerase: Pden_4859, Pden_3467.
Step 2: cis-4-Hydroxy-D-proline => 1-Pyrroline-4-hydroxy-2-carboxylate. Reaction R11428. No gene is listed for this step.
Step 3: 1-Pyrroline-4-hydroxy-2-carboxylate => 2,5-Dioxopentanoate. 1-Pyrroline-4-hydroxy-2-carboxylate + H2O <=> 2,5-Dioxopentanoate + Ammonia (R02280, EC 3.5.4.22). Catalysed by 1-pyrroline-4-hydroxy-2-carboxylate deaminase: Pden_4867.
Step 4: 2,5-Dioxopentanoate => 2-Oxoglutarate. 2,5-Dioxopentanoate + NADP+ + H2O <=> 2-Oxoglutarate + NADPH + H+ (R00264, EC 1.2.1.26). Catalysed by 2,5-dioxopentanoate dehydrogenase: Pden_4865, Pden_4665, Pden_3264.

[Further reactions]
  D-Ornithine <=> 5-Amino-2-oxopentanoic acid. D-Ornithine + 2-Oxo acid <=> 5-Amino-2-oxopentanoic acid + D-Amino acid (R02459, EC 2.6.1.21). Catalysed by D-alanine transaminase: Pden_0798, Pden_3425.
  D-Arginine <=> 5-Guanidino-2-oxopentanoate. D-Arginine + 2-Oxo acid <=> 5-Guanidino-2-oxopentanoate + D-Amino acid (R02924, EC 2.6.1.21). Catalysed by D-alanine transaminase: Pden_0798, Pden_3425.
  L-Alanine <=> D-Alanine (R00401, EC 5.1.1.1). Catalysed by alanine racemase: Pden_3689.
  D-Alanine <=> Pyruvate. D-Alanine + 2-Oxoglutarate <=> Pyruvate + D-Glutamate (R01148, EC 2.6.1.21). Catalysed by D-alanine transaminase: Pden_0798, Pden_3425.
  D-Alanine => D-Alanyl-D-alanine. ATP + 2 D-Alanine <=> ADP + Orthophosphate + D-Alanyl-D-alanine (R01150, EC 6.3.2.4). Catalysed by D-alanine-D-alanine ligase: Pden_2406, Pden_1204, Pden_4490.
  D-Alanine <=> Pyruvate. D-Amino acid + Pyruvate <=> 2-Oxo acid + D-Alanine (R01344, EC 2.6.1.21). Catalysed by D-alanine transaminase: Pden_0798, Pden_3425.
  D-Glutamine => D-Glutamate. D-Glutamine + H2O <=> D-Glutamate + Ammonia (R01579, EC 3.5.1.2). Catalysed by phosphoribosylformylglycinamidine synthase subunit PurQ / glutaminase: Pden_2962.
  D-Glutamate => UDP-N-acetylmuramoyl-L-alanyl-D-glutamate. ATP + UDP-N-acetylmuramoyl-L-alanine + D-Glutamate <=> ADP + Orthophosphate + UDP-N-acetylmuramoyl-L-alanyl-D-glutamate (R02783, EC 6.3.2.9). Catalysed by UDP-N-acetylmuramoylalanine--D-glutamate ligase: Pden_0589.
  L-Glutamate <=> D-Glutamate (R00260, EC 5.1.1.3). Catalysed by glutamate racemase: Pden_3973.
  D-Phenylalanine => Phenylpyruvate. D-Phenylalanine + H2O + Quinone <=> Phenylpyruvate + Ammonia + Hydroquinone (R01374, EC 1.4.5.1). Catalysed by D-amino-acid dehydrogenase: Pden_0183, Pden_0804.
  D-Phenylalanine <=> Phenylpyruvate. D-Phenylalanine + 2-Oxoglutarate <=> Phenylpyruvate + D-Glutamate (R01582, EC 2.6.1.21). Catalysed by D-alanine transaminase: Pden_0798, Pden_3425.
  L-Proline <=> D-Proline (R01255, EC 5.1.1.4). Catalysed by proline racemase: Pden_1045.
  LL-2,6-Diaminoheptanedioate <=> meso-2,6-Diaminoheptanedioate (R02735, EC 5.1.1.7). Catalysed by diaminopimelate epimerase: Pden_0395.
  meso-2,6-Diaminoheptanedioate => L-Lysine. meso-2,6-Diaminoheptanedioate <=> L-Lysine + CO2 (R00451, EC 4.1.1.20). Catalysed by diaminopimelate decarboxylase: Pden_2020, Pden_1290.
  D-Lysine => 6-Amino-2-oxohexanoate. D-Lysine + 2-Oxo acid <=> 6-Amino-2-oxohexanoate + D-Amino acid (R02851, EC 2.6.1.21). Catalysed by D-alanine transaminase: Pden_0798, Pden_3425.
